Regulon: Pavir.2KG484800 targets
Species: Panicum virgatum
Database: PlantRegMap

Genes with the motif in their promoter (1218):
Pavir.1KG014300, Pavir.1KG016100, Pavir.1KG027100, Pavir.1KG027200, Pavir.1KG040200, Pavir.1KG040300, Pavir.1KG042900, Pavir.1KG045800, Pavir.1KG052900, Pavir.1KG083400, Pavir.1KG097900, Pavir.1KG099000, Pavir.1KG099300, Pavir.1KG159100, Pavir.1KG177600, Pavir.1KG185100, Pavir.1KG197500, Pavir.1KG199000, Pavir.1KG204300, Pavir.1KG205900, Pavir.1KG229200, Pavir.1KG252800, Pavir.1KG256500, Pavir.1KG285200, Pavir.1KG293000,
Pavir.1KG293400, Pavir.1KG293800, Pavir.1KG300100, Pavir.1KG310700, Pavir.1KG316100, Pavir.1KG319800, Pavir.1KG322000, Pavir.1KG324600, Pavir.1KG354600, Pavir.1KG360400, Pavir.1KG371500, Pavir.1KG375300, Pavir.1KG380700, Pavir.1KG396600, Pavir.1KG415400, Pavir.1KG417700, Pavir.1KG425500, Pavir.1KG433000, Pavir.1KG440100, Pavir.1KG448600, Pavir.1KG452900, Pavir.1KG461400, Pavir.1KG464600, Pavir.1KG480500, Pavir.1KG484800,
Pavir.1KG485000, Pavir.1KG488400, Pavir.1KG493500, Pavir.1KG497500, Pavir.1KG522800, Pavir.1KG530800, Pavir.1KG535900, Pavir.1KG544100, Pavir.1NG025200, Pavir.1NG039100, Pavir.1NG042800, Pavir.1NG045900, Pavir.1NG049800, Pavir.1NG054300, Pavir.1NG059800, Pavir.1NG081800, Pavir.1NG088000, Pavir.1NG115700, Pavir.1NG118800, Pavir.1NG128000, Pavir.1NG129500, Pavir.1NG150500, Pavir.1NG159500, Pavir.1NG164600, Pavir.1NG165900,
Pavir.1NG183500, Pavir.1NG183600, Pavir.1NG188000, Pavir.1NG188500, Pavir.1NG191500, Pavir.1NG202900, Pavir.1NG232400, Pavir.1NG238600, Pavir.1NG247000, Pavir.1NG250100, Pavir.1NG250900, Pavir.1NG260500, Pavir.1NG265500, Pavir.1NG280900, Pavir.1NG286300, Pavir.1NG293500, Pavir.1NG298200, Pavir.1NG303500, Pavir.1NG314800, Pavir.1NG315700, Pavir.1NG327200, Pavir.1NG327700, Pavir.1NG333600, Pavir.1NG340000, Pavir.1NG342000,
Pavir.1NG354600, Pavir.1NG359400, Pavir.1NG363100, Pavir.1NG371600, Pavir.1NG372900, Pavir.1NG373000, Pavir.1NG377900, Pavir.1NG405600, Pavir.1NG423200, Pavir.1NG425800, Pavir.1NG429500, Pavir.1NG440600, Pavir.1NG467300, Pavir.1NG477300, Pavir.1NG479700, Pavir.1NG491000, Pavir.1NG491200, Pavir.1NG495100, Pavir.1NG498100, Pavir.1NG508600, Pavir.1NG519400, Pavir.1NG526800, Pavir.1NG528900, Pavir.1NG557400, Pavir.2KG006500,
Pavir.2KG007000, Pavir.2KG025000, Pavir.2KG036100, Pavir.2KG038600, Pavir.2KG040000, Pavir.2KG050800, Pavir.2KG056400, Pavir.2KG074700, Pavir.2KG083900, Pavir.2KG095600, Pavir.2KG121400, Pavir.2KG144400, Pavir.2KG152900, Pavir.2KG157900, Pavir.2KG171800, Pavir.2KG173100, Pavir.2KG179200, Pavir.2KG191100, Pavir.2KG198600, Pavir.2KG209800, Pavir.2KG209900, Pavir.2KG210100, Pavir.2KG214700, Pavir.2KG223300, Pavir.2KG229300,
Pavir.2KG235300, Pavir.2KG239100, Pavir.2KG244700, Pavir.2KG266800, Pavir.2KG293700, Pavir.2KG303000, Pavir.2KG318600, Pavir.2KG343400, Pavir.2KG356900, Pavir.2KG357000, Pavir.2KG372700, Pavir.2KG372800, Pavir.2KG376500, Pavir.2KG385200, Pavir.2KG398000, Pavir.2KG399600, Pavir.2KG399700, Pavir.2KG414900, Pavir.2KG416300, Pavir.2KG426300, Pavir.2KG427400, Pavir.2KG427500, Pavir.2KG447200, Pavir.2KG464700, Pavir.2KG467300,
Pavir.2KG471400, Pavir.2KG472500, Pavir.2KG478900, Pavir.2KG479700, Pavir.2KG490400, Pavir.2KG506900, Pavir.2KG507100, Pavir.2KG510200, Pavir.2KG512500, Pavir.2KG519600, Pavir.2KG520800, Pavir.2KG557400, Pavir.2KG557800, Pavir.2KG560100, Pavir.2KG560200, Pavir.2KG568700, Pavir.2KG569200, Pavir.2KG574300, Pavir.2KG576700, Pavir.2KG578000, Pavir.2KG587100, Pavir.2KG596300, Pavir.2NG005100, Pavir.2NG024300, Pavir.2NG026600,
Pavir.2NG028100, Pavir.2NG030300, Pavir.2NG041700, Pavir.2NG044400, Pavir.2NG077000, Pavir.2NG082800, Pavir.2NG092600, Pavir.2NG095200, Pavir.2NG114400, Pavir.2NG142200, Pavir.2NG148900, Pavir.2NG152800, Pavir.2NG157800, Pavir.2NG163800, Pavir.2NG165500, Pavir.2NG189600, Pavir.2NG189700, Pavir.2NG194000, Pavir.2NG199600, Pavir.2NG217600, Pavir.2NG238400, Pavir.2NG241700, Pavir.2NG254500, Pavir.2NG263700, Pavir.2NG271300,
Pavir.2NG273700, Pavir.2NG280600, Pavir.2NG287200, Pavir.2NG300500, Pavir.2NG310800, Pavir.2NG322200, Pavir.2NG323700, Pavir.2NG333100, Pavir.2NG339200, Pavir.2NG366400, Pavir.2NG367200, Pavir.2NG373700, Pavir.2NG399600, Pavir.2NG399700, Pavir.2NG400900, Pavir.2NG419100, Pavir.2NG423800, Pavir.2NG427100, Pavir.2NG428500, Pavir.2NG434200, Pavir.2NG436900, Pavir.2NG437800, Pavir.2NG464900, Pavir.2NG467300, Pavir.2NG467400,
Pavir.2NG468700, Pavir.2NG482100, Pavir.2NG483800, Pavir.2NG487600, Pavir.2NG487700, Pavir.2NG491400, Pavir.2NG513800, Pavir.2NG517500, Pavir.2NG522700, Pavir.2NG539600, Pavir.2NG542000, Pavir.2NG543800, Pavir.2NG558900, Pavir.2NG560100, Pavir.2NG565700, Pavir.2NG572400, Pavir.2NG599900, Pavir.2NG602700, Pavir.2NG614700, Pavir.2NG616600, Pavir.2NG619900, Pavir.2NG644700, Pavir.2NG650600, Pavir.2NG651100, Pavir.3KG000300,
Pavir.3KG008700, Pavir.3KG011200, Pavir.3KG030000, Pavir.3KG031200, Pavir.3KG043600, Pavir.3KG046300, Pavir.3KG060300, Pavir.3KG064100, Pavir.3KG068200, Pavir.3KG077500, Pavir.3KG105700, Pavir.3KG110600, Pavir.3KG114100, Pavir.3KG114200, Pavir.3KG121400, Pavir.3KG131700, Pavir.3KG131800, Pavir.3KG144400, Pavir.3KG155100, Pavir.3KG164800, Pavir.3KG168400, Pavir.3KG180000, Pavir.3KG197700, Pavir.3KG199100, Pavir.3KG210100,
Pavir.3KG214600, Pavir.3KG214900, Pavir.3KG215000, Pavir.3KG217700, Pavir.3KG218700, Pavir.3KG224100, Pavir.3KG226100, Pavir.3KG227900, Pavir.3KG232500, Pavir.3KG236500, Pavir.3KG239500, Pavir.3KG239700, Pavir.3KG245500, Pavir.3KG252100, Pavir.3KG264200, Pavir.3KG276000, Pavir.3KG279500, Pavir.3KG283600, Pavir.3KG289900, Pavir.3KG291100, Pavir.3KG294600, Pavir.3KG294700, Pavir.3KG296300, Pavir.3KG296400, Pavir.3KG303800,
Pavir.3KG310800, Pavir.3KG313100, Pavir.3KG338700, Pavir.3KG350100, Pavir.3KG364500, Pavir.3KG364600, Pavir.3KG368000, Pavir.3KG368800, Pavir.3KG390500, Pavir.3KG393000, Pavir.3KG399700, Pavir.3KG404200, Pavir.3KG412900, Pavir.3KG421400, Pavir.3KG423100, Pavir.3KG438600, Pavir.3KG448400, Pavir.3KG459800, Pavir.3KG461900, Pavir.3KG499200, Pavir.3KG512800, Pavir.3KG514100, Pavir.3KG515800, Pavir.3KG520000, Pavir.3KG530600,
Pavir.3KG532400, Pavir.3KG544000, Pavir.3KG544900, Pavir.3KG546400, Pavir.3KG546900, Pavir.3KG551100, Pavir.3KG558900, Pavir.3NG002700, Pavir.3NG007400, Pavir.3NG011500, Pavir.3NG016900, Pavir.3NG041800, Pavir.3NG063600, Pavir.3NG076100, Pavir.3NG078200, Pavir.3NG084100, Pavir.3NG099500, Pavir.3NG099600, Pavir.3NG137600, Pavir.3NG143700, Pavir.3NG154400, Pavir.3NG170000, Pavir.3NG173500, Pavir.3NG174600, Pavir.3NG212700,
Pavir.3NG214200, Pavir.3NG216000, Pavir.3NG216300, Pavir.3NG230200, Pavir.3NG236800, Pavir.3NG239900, Pavir.3NG243300, Pavir.3NG277900, Pavir.3NG281900, Pavir.3NG285600, Pavir.3NG286200, Pavir.3NG295000, Pavir.3NG316600, Pavir.3NG323700, Pavir.4KG013300, Pavir.4KG013400, Pavir.4KG021300, Pavir.4KG054300, Pavir.4KG059000, Pavir.4KG059300, Pavir.4KG059600, Pavir.4KG060100, Pavir.4KG062700, Pavir.4KG073000, Pavir.4KG076400,
Pavir.4KG078700, Pavir.4KG085400, Pavir.4KG094000, Pavir.4KG113500, Pavir.4KG121100, Pavir.4KG121300, Pavir.4KG140200, Pavir.4KG152100, Pavir.4KG155100, Pavir.4KG182600, Pavir.4KG186300, Pavir.4KG197500, Pavir.4KG197600, Pavir.4KG202100, Pavir.4KG215800, Pavir.4KG237500, Pavir.4KG239400, Pavir.4KG247700, Pavir.4KG252200, Pavir.4KG252600, Pavir.4KG268500, Pavir.4KG271900, Pavir.4KG274300, Pavir.4KG280400, Pavir.4KG291500,
Pavir.4KG294300, Pavir.4KG299000, Pavir.4KG305200, Pavir.4KG313000, Pavir.4KG321500, Pavir.4KG331500, Pavir.4KG347100, Pavir.4KG381400, Pavir.4KG382500, Pavir.4KG394800, Pavir.4KG409800, Pavir.4KG410400, Pavir.4NG001000, Pavir.4NG034400, Pavir.4NG040300, Pavir.4NG045000, Pavir.4NG045800, Pavir.4NG073500, Pavir.4NG075700, Pavir.4NG076100, Pavir.4NG077100, Pavir.4NG077700, Pavir.4NG099700, Pavir.4NG102300, Pavir.4NG108700,
Pavir.4NG128200, Pavir.4NG145200, Pavir.4NG154000, Pavir.4NG161000, Pavir.4NG179600, Pavir.4NG194500, Pavir.4NG195500, Pavir.4NG210200, Pavir.4NG211600, Pavir.4NG213800, Pavir.4NG248600, Pavir.4NG260800, Pavir.4NG265900, Pavir.4NG269600, Pavir.4NG293100, Pavir.4NG298700, Pavir.4NG304000, Pavir.4NG304500, Pavir.4NG319600, Pavir.4NG319800, Pavir.4NG329600, Pavir.4NG330200, Pavir.4NG337600, Pavir.4NG341700, Pavir.4NG343000,
Pavir.5KG013700, Pavir.5KG022000, Pavir.5KG022500, Pavir.5KG023400, Pavir.5KG028000, Pavir.5KG037700, Pavir.5KG043700, Pavir.5KG045800, Pavir.5KG053300, Pavir.5KG054500, Pavir.5KG060900, Pavir.5KG061000, Pavir.5KG067600, Pavir.5KG094500, Pavir.5KG096500, Pavir.5KG100600, Pavir.5KG101600, Pavir.5KG105800, Pavir.5KG116100, Pavir.5KG118000, Pavir.5KG119900, Pavir.5KG125500, Pavir.5KG140200, Pavir.5KG160900, Pavir.5KG170400,
Pavir.5KG181800, Pavir.5KG205800, Pavir.5KG206100, Pavir.5KG209900, Pavir.5KG215900, Pavir.5KG231600, Pavir.5KG248300, Pavir.5KG276600, Pavir.5KG277800, Pavir.5KG296500, Pavir.5KG308800, Pavir.5KG343900, Pavir.5KG346400, Pavir.5KG351000, Pavir.5KG359600, Pavir.5KG390300, Pavir.5KG394600, Pavir.5KG400500, Pavir.5KG407000, Pavir.5KG419100, Pavir.5KG443100, Pavir.5KG471300, Pavir.5KG473900, Pavir.5KG489400, Pavir.5KG492800,
Pavir.5KG494400, Pavir.5KG496100, Pavir.5KG497600, Pavir.5KG497700, Pavir.5KG504000, Pavir.5KG505300, Pavir.5KG505400, Pavir.5KG509300, Pavir.5KG511400, Pavir.5KG521700, Pavir.5KG533400, Pavir.5KG537600, Pavir.5KG553400, Pavir.5KG554900, Pavir.5KG555000, Pavir.5KG556300, Pavir.5KG565800, Pavir.5KG570300, Pavir.5KG572100, Pavir.5KG579800, Pavir.5KG581100, Pavir.5KG586100, Pavir.5KG588300, Pavir.5KG590700, Pavir.5KG604200,
Pavir.5KG621300, Pavir.5KG625700, Pavir.5KG636600, Pavir.5KG640300, Pavir.5KG641300, Pavir.5KG642500, Pavir.5KG652600, Pavir.5KG665900, Pavir.5KG666900, Pavir.5KG668600, Pavir.5KG669900, Pavir.5KG672300, Pavir.5KG681300, Pavir.5KG686500, Pavir.5KG701000, Pavir.5KG709100, Pavir.5KG733900, Pavir.5KG752100, Pavir.5KG752200, Pavir.5KG760800, Pavir.5NG008500, Pavir.5NG021100, Pavir.5NG022600, Pavir.5NG022900, Pavir.5NG025300,
Pavir.5NG029800, Pavir.5NG046100, Pavir.5NG049000, Pavir.5NG063100, Pavir.5NG063900, Pavir.5NG089100, Pavir.5NG089600, Pavir.5NG111100, Pavir.5NG117800, Pavir.5NG136300, Pavir.5NG143700, Pavir.5NG143800, Pavir.5NG149300, Pavir.5NG149400, Pavir.5NG154500, Pavir.5NG163700, Pavir.5NG192500, Pavir.5NG200700, Pavir.5NG202600, Pavir.5NG203800, Pavir.5NG204100, Pavir.5NG206400, Pavir.5NG215900, Pavir.5NG216900, Pavir.5NG227700,
Pavir.5NG231700, Pavir.5NG257500, Pavir.5NG257800, Pavir.5NG257900, Pavir.5NG267200, Pavir.5NG275300, Pavir.5NG294200, Pavir.5NG307500, Pavir.5NG319400, Pavir.5NG326700, Pavir.5NG340000, Pavir.5NG340300, Pavir.5NG347900, Pavir.5NG354100, Pavir.5NG358700, Pavir.5NG364700, Pavir.5NG374000, Pavir.5NG383900, Pavir.5NG390200, Pavir.5NG402200, Pavir.5NG403000, Pavir.5NG406900, Pavir.5NG407000, Pavir.5NG409600, Pavir.5NG409700,
Pavir.5NG410300, Pavir.5NG420600, Pavir.5NG425300, Pavir.5NG448700, Pavir.5NG449800, Pavir.5NG458000, Pavir.5NG461700, Pavir.5NG486700, Pavir.5NG487100, Pavir.5NG488700, Pavir.5NG490300, Pavir.5NG494200, Pavir.5NG502100, Pavir.5NG517900, Pavir.5NG525400, Pavir.5NG526800, Pavir.5NG532100, Pavir.5NG537200, Pavir.5NG556300, Pavir.5NG575400, Pavir.5NG587400, Pavir.5NG610500, Pavir.5NG617400, Pavir.5NG627700, Pavir.5NG635100,
Pavir.5NG635500, Pavir.6KG011200, Pavir.6KG023900, Pavir.6KG028100, Pavir.6KG028600, Pavir.6KG038300, Pavir.6KG044600, Pavir.6KG045000, Pavir.6KG056000, Pavir.6KG058200, Pavir.6KG060400, Pavir.6KG062400, Pavir.6KG076700, Pavir.6KG077700, Pavir.6KG087000, Pavir.6KG093300, Pavir.6KG100400, Pavir.6KG101700, Pavir.6KG105200, Pavir.6KG105300, Pavir.6KG111600, Pavir.6KG117800, Pavir.6KG135700, Pavir.6KG155900, Pavir.6KG159800,
Pavir.6KG163700, Pavir.6KG169600, Pavir.6KG170900, Pavir.6KG182000, Pavir.6KG194100, Pavir.6KG197800, Pavir.6KG220900, Pavir.6KG237200, Pavir.6KG243400, Pavir.6KG243800, Pavir.6KG250500, Pavir.6KG257000, Pavir.6KG259100, Pavir.6KG274300, Pavir.6KG274400, Pavir.6KG276800, Pavir.6KG276900, Pavir.6KG278000, Pavir.6KG316900, Pavir.6KG317500, Pavir.6KG318300, Pavir.6KG327100, Pavir.6KG340300, Pavir.6KG344900, Pavir.6KG349800,
Pavir.6KG349900, Pavir.6KG350000, Pavir.6KG356800, Pavir.6KG361700, Pavir.6KG365200, Pavir.6KG372800, Pavir.6KG387300, Pavir.6KG392700, Pavir.6KG394400, Pavir.6KG402800, Pavir.6KG417300, Pavir.6NG007200, Pavir.6NG018200, Pavir.6NG024200, Pavir.6NG031300, Pavir.6NG044300, Pavir.6NG048500, Pavir.6NG049300, Pavir.6NG055700, Pavir.6NG061600, Pavir.6NG063200, Pavir.6NG070400, Pavir.6NG074800, Pavir.6NG088800, Pavir.6NG089500,
Pavir.6NG090300, Pavir.6NG104200, Pavir.6NG117500, Pavir.6NG119100, Pavir.6NG121100, Pavir.6NG123300, Pavir.6NG132200, Pavir.6NG138900, Pavir.6NG140800, Pavir.6NG145800, Pavir.6NG153000, Pavir.6NG153100, Pavir.6NG156800, Pavir.6NG156900, Pavir.6NG157000, Pavir.6NG166700, Pavir.6NG168000, Pavir.6NG179700, Pavir.6NG197000, Pavir.6NG201600, Pavir.6NG201700, Pavir.6NG208100, Pavir.6NG209000, Pavir.6NG210900, Pavir.6NG260800,
Pavir.6NG264100, Pavir.6NG264200, Pavir.6NG268400, Pavir.6NG271300, Pavir.6NG272000, Pavir.6NG279100, Pavir.6NG280500, Pavir.6NG281300, Pavir.6NG289000, Pavir.6NG303300, Pavir.6NG308400, Pavir.6NG317900, Pavir.6NG339800, Pavir.6NG339900, Pavir.6NG341700, Pavir.6NG345000, Pavir.6NG350600, Pavir.6NG355900, Pavir.6NG363900, Pavir.7KG013700, Pavir.7KG033500, Pavir.7KG045700, Pavir.7KG084900, Pavir.7KG095800, Pavir.7KG106700,
Pavir.7KG128800, Pavir.7KG133000, Pavir.7KG137000, Pavir.7KG142600, Pavir.7KG148000, Pavir.7KG149300, Pavir.7KG151100, Pavir.7KG157300, Pavir.7KG160900, Pavir.7KG167300, Pavir.7KG173800, Pavir.7KG179100, Pavir.7KG180000, Pavir.7KG182600, Pavir.7KG184400, Pavir.7KG185600, Pavir.7KG187400, Pavir.7KG190200, Pavir.7KG195100, Pavir.7KG195200, Pavir.7KG217300, Pavir.7KG223600, Pavir.7KG223800, Pavir.7KG225200, Pavir.7KG228700,
Pavir.7KG231000, Pavir.7KG231800, Pavir.7KG248600, Pavir.7KG248700, Pavir.7KG258200, Pavir.7KG259300, Pavir.7KG259400, Pavir.7KG260100, Pavir.7KG267300, Pavir.7KG270400, Pavir.7KG274300, Pavir.7KG287800, Pavir.7KG292200, Pavir.7KG292300, Pavir.7KG299100, Pavir.7KG299600, Pavir.7KG312400, Pavir.7KG314600, Pavir.7KG333300, Pavir.7KG334100, Pavir.7KG335600, Pavir.7KG346200, Pavir.7KG351900, Pavir.7KG359800, Pavir.7KG367400,
Pavir.7KG367500, Pavir.7KG381600, Pavir.7KG387500, Pavir.7KG404900, Pavir.7KG405100, Pavir.7KG415200, Pavir.7KG429000, Pavir.7NG017100, Pavir.7NG047700, Pavir.7NG048700, Pavir.7NG059100, Pavir.7NG062000, Pavir.7NG062100, Pavir.7NG090800, Pavir.7NG094100, Pavir.7NG095900, Pavir.7NG096500, Pavir.7NG109200, Pavir.7NG122300, Pavir.7NG122700, Pavir.7NG132000, Pavir.7NG147600, Pavir.7NG148600, Pavir.7NG149600, Pavir.7NG151000,
Pavir.7NG158200, Pavir.7NG175300, Pavir.7NG180500, Pavir.7NG183600, Pavir.7NG224600, Pavir.7NG248700, Pavir.7NG250700, Pavir.7NG252600, Pavir.7NG253400, Pavir.7NG253800, Pavir.7NG256800, Pavir.7NG260300, Pavir.7NG271600, Pavir.7NG286900, Pavir.7NG293000, Pavir.7NG295800, Pavir.7NG306400, Pavir.7NG319600, Pavir.7NG326300, Pavir.7NG336400, Pavir.7NG337200, Pavir.7NG338600, Pavir.7NG359000, Pavir.7NG360700, Pavir.7NG388000,
Pavir.7NG392600, Pavir.7NG395800, Pavir.7NG405000, Pavir.7NG405500, Pavir.7NG409600, Pavir.7NG410900, Pavir.7NG417800, Pavir.7NG430000, Pavir.7NG430100, Pavir.8KG003700, Pavir.8KG005200, Pavir.8KG016600, Pavir.8KG019000, Pavir.8KG020800, Pavir.8KG035600, Pavir.8KG041800, Pavir.8KG062800, Pavir.8KG070000, Pavir.8KG080000, Pavir.8KG080100, Pavir.8KG100900, Pavir.8KG114300, Pavir.8KG123900, Pavir.8KG147400, Pavir.8KG150800,
Pavir.8KG166400, Pavir.8KG168100, Pavir.8KG176400, Pavir.8KG184400, Pavir.8KG210300, Pavir.8KG222800, Pavir.8KG236700, Pavir.8KG242400, Pavir.8KG245300, Pavir.8KG247800, Pavir.8KG266800, Pavir.8KG267200, Pavir.8KG273600, Pavir.8KG276200, Pavir.8KG287500, Pavir.8KG293300, Pavir.8KG296600, Pavir.8KG307800, Pavir.8KG324100, Pavir.8KG328400, Pavir.8KG350800, Pavir.8KG351800, Pavir.8KG367000, Pavir.8KG373400, Pavir.8NG015800,
Pavir.8NG029800, Pavir.8NG037400, Pavir.8NG037500, Pavir.8NG042900, Pavir.8NG068400, Pavir.8NG071700, Pavir.8NG074600, Pavir.8NG074800, Pavir.8NG078300, Pavir.8NG087700, Pavir.8NG095100, Pavir.8NG095200, Pavir.8NG111200, Pavir.8NG115200, Pavir.8NG115400, Pavir.8NG121100, Pavir.8NG140100, Pavir.8NG158100, Pavir.8NG162800, Pavir.8NG166500, Pavir.8NG169300, Pavir.8NG171600, Pavir.8NG174500, Pavir.8NG176200, Pavir.8NG179000,
Pavir.8NG179500, Pavir.8NG180300, Pavir.8NG199800, Pavir.8NG218900, Pavir.8NG228400, Pavir.8NG248800, Pavir.8NG271700, Pavir.8NG276000, Pavir.8NG282100, Pavir.8NG282900, Pavir.8NG288500, Pavir.8NG297800, Pavir.8NG300900, Pavir.8NG302300, Pavir.8NG313500, Pavir.8NG320600, Pavir.8NG338300, Pavir.8NG354900, Pavir.9KG001600, Pavir.9KG027000, Pavir.9KG060100, Pavir.9KG077900, Pavir.9KG083500, Pavir.9KG083700, Pavir.9KG087900,
Pavir.9KG089400, Pavir.9KG093200, Pavir.9KG109400, Pavir.9KG110900, Pavir.9KG132600, Pavir.9KG134700, Pavir.9KG138000, Pavir.9KG172200, Pavir.9KG175900, Pavir.9KG179700, Pavir.9KG183000, Pavir.9KG188000, Pavir.9KG192300, Pavir.9KG199300, Pavir.9KG200200, Pavir.9KG200300, Pavir.9KG200400, Pavir.9KG216300, Pavir.9KG219000, Pavir.9KG236000, Pavir.9KG246200, Pavir.9KG280800, Pavir.9KG282800, Pavir.9KG288900, Pavir.9KG290700,
Pavir.9KG291600, Pavir.9KG309500, Pavir.9KG312500, Pavir.9KG335700, Pavir.9KG352600, Pavir.9KG364900, Pavir.9KG371300, Pavir.9KG371400, Pavir.9KG376900, Pavir.9KG384100, Pavir.9KG385400, Pavir.9KG403100, Pavir.9KG428100, Pavir.9KG444600, Pavir.9KG462300, Pavir.9KG468700, Pavir.9KG473200, Pavir.9KG475800, Pavir.9KG475900, Pavir.9KG477000, Pavir.9KG483000, Pavir.9KG488000, Pavir.9KG498300, Pavir.9KG512700, Pavir.9KG516900,
Pavir.9KG521400, Pavir.9KG522300, Pavir.9KG524700, Pavir.9KG530100, Pavir.9KG542100, Pavir.9KG546600, Pavir.9KG548200, Pavir.9KG549800, Pavir.9KG558500, Pavir.9KG559300, Pavir.9KG561800, Pavir.9KG564200, Pavir.9KG569000, Pavir.9KG573600, Pavir.9KG597000, Pavir.9KG610200, Pavir.9KG630700, Pavir.9KG633700, Pavir.9KG646700, Pavir.9KG651800, Pavir.9NG025900, Pavir.9NG027200, Pavir.9NG029100, Pavir.9NG030000, Pavir.9NG032700,
Pavir.9NG032900, Pavir.9NG043900, Pavir.9NG049700, Pavir.9NG049800, Pavir.9NG055800, Pavir.9NG059400, Pavir.9NG064300, Pavir.9NG085300, Pavir.9NG089500, Pavir.9NG095100, Pavir.9NG095200, Pavir.9NG132400, Pavir.9NG133600, Pavir.9NG146000, Pavir.9NG146400, Pavir.9NG159000, Pavir.9NG178700, Pavir.9NG184400, Pavir.9NG194500, Pavir.9NG194600, Pavir.9NG199900, Pavir.9NG200000, Pavir.9NG200400, Pavir.9NG205400, Pavir.9NG209500,
Pavir.9NG218200, Pavir.9NG238600, Pavir.9NG263900, Pavir.9NG275100, Pavir.9NG278400, Pavir.9NG280300, Pavir.9NG286500, Pavir.9NG293200, Pavir.9NG300200, Pavir.9NG331900, Pavir.9NG350300, Pavir.9NG361500, Pavir.9NG369800, Pavir.9NG375300, Pavir.9NG380100, Pavir.9NG384300, Pavir.9NG394000, Pavir.9NG405700, Pavir.9NG407300, Pavir.9NG442700, Pavir.9NG444400, Pavir.9NG460700, Pavir.9NG480600, Pavir.9NG488000, Pavir.9NG504400,
Pavir.9NG508500, Pavir.9NG512900, Pavir.9NG522100, Pavir.9NG528800, Pavir.9NG553000, Pavir.9NG569500, Pavir.9NG579700, Pavir.9NG603600, Pavir.9NG606100, Pavir.9NG618100, Pavir.9NG618400, Pavir.9NG619000, Pavir.9NG623000, Pavir.9NG634800, Pavir.9NG635600, Pavir.9NG643600, Pavir.9NG654200, Pavir.9NG665900, Pavir.9NG670300, Pavir.9NG671300, Pavir.9NG675900, Pavir.9NG692500, Pavir.9NG693300, Pavir.9NG694000, Pavir.9NG696600,
Pavir.9NG702100, Pavir.9NG713800, Pavir.9NG726600, Pavir.9NG739600, Pavir.9NG747500, Pavir.9NG764500, Pavir.9NG775800, Pavir.9NG785700, Pavir.9NG787400, Pavir.9NG793700, Pavir.9NG793800, Pavir.9NG799300, Pavir.9NG816300, Pavir.9NG819400, Pavir.9NG819500, Pavir.J008000, Pavir.J023100, Pavir.J041300, Pavir.J054800, Pavir.J064300, Pavir.J065600, Pavir.J072300, Pavir.J077500, Pavir.J079600, Pavir.J079700,
Pavir.J090500, Pavir.J090700, Pavir.J118200, Pavir.J142500, Pavir.J150300, Pavir.J153700, Pavir.J199700, Pavir.J206000, Pavir.J206600, Pavir.J220000, Pavir.J224800, Pavir.J248800, Pavir.J254600, Pavir.J255900, Pavir.J275300, Pavir.J280800, Pavir.J314500, Pavir.J322800, Pavir.J326200, Pavir.J345600, Pavir.J354400, Pavir.J360100, Pavir.J367300, Pavir.J373700, Pavir.J385300,
Pavir.J387400, Pavir.J395900, Pavir.J434700, Pavir.J441100, Pavir.J443000, Pavir.J449800, Pavir.J474300, Pavir.J474900, Pavir.J479000, Pavir.J483700, Pavir.J490600, Pavir.J498800, Pavir.J518100, Pavir.J528100, Pavir.J530100, Pavir.J537000, Pavir.J543400, Pavir.J547400, Pavir.J562700, Pavir.J562900, Pavir.J563200, Pavir.J566500, Pavir.J578400, Pavir.J580300, Pavir.J585000,
Pavir.J590700, Pavir.J597400, Pavir.J604200, Pavir.J611200, Pavir.J616300, Pavir.J619600, Pavir.J637400, Pavir.J676800, Pavir.J704200, Pavir.J706700, Pavir.J709000, Pavir.J713200, Pavir.J722700, Pavir.J732700, Pavir.J745800, Pavir.J745900, Pavir.J755900, Pavir.J783800
